MapMan bin: Protein biosynthesis > ribosome biogenesis > small ribosomal subunit (SSU) > SSU proteome > component RPS10
Species: Citrus clementina
Database: MapMan bin assignment (PLAZA 5.0)
Identifier: 17.1.3.1.11
Parent bin: Protein biosynthesis > ribosome biogenesis > small ribosomal subunit (SSU) > SSU proteome

Genes assigned to this bin (2):
- Ciclev10022481m.g
- LOC18032785 (40S ribosomal protein S10-1)
